Pathway: DNA replication - Pseudopedobacter saltans
KEGG pathway psn03030
Organism: Pseudopedobacter saltans (Prokaryotes > Bacteria > Bacteroidota > Pseudopedobacter)
The steps and any description are KEGG's general ones. This genome's genes are matched to them by orthology.
Class: Genetic Information Processing > Replication and repair

Genes
* Pedsa_1185: DNA polymerase III, epsilon subunit [K02342; EC 2.7.7.7]
* Pedsa_1208: Exonuclease RNase T and DNA polymerase III [K02342; EC 2.7.7.7]
* Pedsa_1072: Exonuclease RNase T and DNA polymerase III [K02342; EC 2.7.7.7]
* Pedsa_0165: DNA polymerase III, alpha subunit [K02337; EC 2.7.7.7]
* Pedsa_2295: DNA polymerase III, subunits gamma and tau [K02343; EC 2.7.7.7]
* Pedsa_3085: DNA polymerase III gamma/tau subunit [K02341; EC 2.7.7.7]
* Pedsa_1501: DNA polymerase III, delta subunit [K02340; EC 2.7.7.7]
* Pedsa_3774: DNA polymerase III, beta subunit [K02338; EC 2.7.7.7]
* Pedsa_0776: primary replicative DNA helicase [K02314; EC 5.6.2.3]
* Pedsa_2681: DNA primase [K02316; EC 2.7.7.101]
* Pedsa_3090: single-strand binding protein/Primosomal replication protein n [K03111]
* Pedsa_3126: single-strand binding protein [K03111]
* Pedsa_0390: RNase HI [K03469; EC 3.1.26.4]
* Pedsa_3382: RNase HII [K03470; EC 3.1.26.4]
* Pedsa_2830: DNA polymerase I [K02335; EC 2.7.7.7]
* Pedsa_0152: DNA ligase, NAD-dependent [K01972; EC 6.5.1.2]
